ADIPOR2: predicted functional interactions
Reactome functional interaction network. Organism: Homo sapiens.

ADIPOR2 has a predicted functional interaction (classifier score) with NSDHL (0.89).